A KEGG organism pathway
Organism: Novilysobacter avium (Prokaryotes > Bacteria > other Gammaproteobacteria > Novilysobacter)
Genes are placed on KEGG's reference pathway by orthology. The organism may not use every step.

## Genes
dnaQ (INQ42_09290): DNA polymerase III subunit epsilon [K02342; EC 2.7.7.7]
INQ42_12665: hypothetical protein [K02342; EC 2.7.7.7]
dnaE (INQ42_08870): DNA polymerase III subunit alpha [K02337; EC 2.7.7.7]
dnaX (INQ42_09245): DNA polymerase III subunit gamma/tau [K02343; EC 2.7.7.7]
INQ42_09135: DNA polymerase III subunit delta' [K02341; EC 2.7.7.7]
INQ42_08960: DNA polymerase III subunit delta [K02340; EC 2.7.7.7]
INQ42_02200: DNA polymerase III subunit chi [K02339; EC 2.7.7.7]
dnaN (INQ42_00010): DNA polymerase III subunit beta [K02338; EC 2.7.7.7]
INQ42_07180: replicative DNA helicase [K02314; EC 5.6.2.3]
INQ42_11415: DNA primase [K02316; EC 2.7.7.101]
ssb (INQ42_04195): single-stranded DNA-binding protein [K03111]
rnhA (INQ42_09295): ribonuclease HI [K03469; EC 3.1.26.4]
INQ42_08860: ribonuclease HII [K03470; EC 3.1.26.4]
polA (INQ42_00735): DNA polymerase I [K02335; EC 2.7.7.7]
ligA (INQ42_07505): NAD-dependent DNA ligase LigA [K01972; EC 6.5.1.2]

The pathway described above: DNA replication - Novilysobacter avium
KEGG pathway lavi03030
Class: Genetic Information Processing > Replication and repair

A complex network of interacting proteins and enzymes is required for DNA replication. Generally, DNA replication follows a multistep enzymatic pathway. At the DNA replication fork, a DNA helicase (DnaB or MCM complex) precedes the DNA synthetic machinery and unwinds the duplex parental DNA in cooperation with the SSB or RPA. On the leading strand, replication occurs continuously in a 5 to 3 direction, whereas on the lagging strand, DNA replication occurs discontinuously by synthesis and joining of short Okazaki fragments. In prokaryotes, the leading strand replication apparatus consists of a DNA polymerase (pol III core), a sliding clamp (beta), and a clamp loader (gamma delta complex). The DNA primase (DnaG) is needed to form RNA primers. Normally, during replication of the lagging-strand DNA template, an RNA primer is removed either by an RNase H or by the 5 to 3 exonuclease activity of DNA pol I, and the DNA ligase joins the Okazaki fragments. In eukaryotes, three DNA polymerases (alpha, delta, and epsilon) have been identified. DNA primase forms a permanent complex with DNA polymerase alpha. PCNA and RFC function as a clamp and a clamp loader. FEN 1 and RNase H1 remove the RNA from the Okazaki fragments and DNA ligase I joins the DNA.
